A6HET7
Organism: Rattus norvegicus (translated from human by orthology)
Evidence: text mining, prediction, high-throughput screens or automatic expansion of pathway diagrams; not curated as such by hand
Identifier: A6HET7

Text-mined or predicted regulation:
1. Transcription factors without a cited paper, each regulates transcription of A6HET7: Satb1 [ReMap, DoRothEA confidence D]